SapurV1A.0216s0150 targets
Salix purpurea, PlantRegMap

Method: promoter motif matches that lie in conserved elements or pass the FunTFBS conservation filter

Targets with a functional binding site (FunTFBS) (16):
SapurV1A.3163s0010 SapurV1A.0368s0160 SapurV1A.1966s0010 SapurV1A.0038s0440 SapurV1A.0093s0500 SapurV1A.0369s0430 SapurV1A.0009s0880 SapurV1A.3478s0010 SapurV1A.0150s0160 SapurV1A.0100s0340 SapurV1A.0009s0120 SapurV1A.0176s0290 SapurV1A.0080s0460 SapurV1A.2089s0010 SapurV1A.0720s0210 SapurV1A.2810s0010

Targets with a motif in a conserved element (59):
SapurV1A.1397s0070, SapurV1A.0001s1170, SapurV1A.0161s0130, SapurV1A.0191s0180, SapurV1A.0034s0260, SapurV1A.0356s0310, SapurV1A.0371s0120, SapurV1A.0010s0920, SapurV1A.1326s0010, SapurV1A.0045s0330, SapurV1A.2343s0020, SapurV1A.1047s0010, SapurV1A.1430s0090, SapurV1A.1596s0050, SapurV1A.1294s0010, SapurV1A.0327s0040, SapurV1A.0009s0610, SapurV1A.1360s0020, SapurV1A.1334s0030, SapurV1A.0405s0180, SapurV1A.0899s0090, SapurV1A.1041s0040, SapurV1A.0130s0150, SapurV1A.1438s0050, SapurV1A.0808s0060,
SapurV1A.0051s0490, SapurV1A.0197s0160, SapurV1A.0414s0060, SapurV1A.0696s0080, SapurV1A.3254s0010, SapurV1A.1152s0050, SapurV1A.0445s0130, SapurV1A.0903s0050, SapurV1A.0262s0110, SapurV1A.0445s0230, SapurV1A.0958s0070, SapurV1A.0065s0720, SapurV1A.0678s0080, SapurV1A.0391s0010, SapurV1A.1463s0010, SapurV1A.0511s0150, SapurV1A.0013s1010, SapurV1A.1098s0130, SapurV1A.0803s0010, SapurV1A.0003s0940, SapurV1A.0309s0090, SapurV1A.0538s0090, SapurV1A.0091s0150, SapurV1A.0191s0130, SapurV1A.1318s0040,
SapurV1A.0472s0070, SapurV1A.2334s0020, SapurV1A.2123s0010, SapurV1A.0262s0130, SapurV1A.0287s0140, SapurV1A.0539s0190, SapurV1A.0543s0030, SapurV1A.0106s0150, SapurV1A.0340s0130
